Predicted complex DKK2-TGIF2LX
Organism: Homo sapiens
Complex Portal accession: CPX-20603

Components:
- TGIF2LX (Homeobox protein TGIF2LX, UniProt Q8IUE1)
- DKK2 (Dickkopf-related protein 2, UniProt Q9UBU2)

hu.MAP: huMAP3_02603.1
Evidence: machine learning method evidence used in automatic assertion (ECO:0008004)